Regulon: Glyma.08G239500 targets
Species: Glycine max
Database: PlantRegMap
Method: promoter motif matches that lie in conserved elements or pass the FunTFBS conservation filter

Targets with a functional binding site (FunTFBS) (40):
Glyma.01G161100, Glyma.01G171500, Glyma.01G231700, Glyma.02G276100, Glyma.02G284500, Glyma.03G210100, Glyma.04G031300, Glyma.04G085300, Glyma.04G125300, Glyma.05G063600, Glyma.05G108400, Glyma.06G031400, Glyma.06G045700, Glyma.06G086900, Glyma.07G074900, Glyma.08G052600, Glyma.08G062600, Glyma.08G168900, Glyma.09G056800, Glyma.09G285200, Glyma.10G186900, Glyma.11G014600, Glyma.11G071500, Glyma.11G112800, Glyma.11G128400,
Glyma.13G037100, Glyma.14G039800, Glyma.15G130400, Glyma.15G258200, Glyma.16G095900, Glyma.16G171700, Glyma.17G129400, Glyma.17G158600, Glyma.17G164400, Glyma.17G168300, Glyma.18G014700, Glyma.18G200800, Glyma.18G274000, Glyma.19G207300, Glyma.20G000800

Targets with a motif in a conserved element (374):
Glyma.17G048100, Glyma.14G177400, Glyma.05G109700, Glyma.15G263800, Glyma.13G013700, Glyma.12G176200, Glyma.05G123000, Glyma.13G350700, Glyma.15G163100, Glyma.08G018300, Glyma.07G238500, Glyma.05G096800, Glyma.08G163400, Glyma.07G132600, Glyma.12G196200, Glyma.19G106800, Glyma.03G017300, Glyma.16G212900, Glyma.01G173300, Glyma.02G055800, Glyma.02G018400, Glyma.03G066300, Glyma.01G012300, Glyma.16G138400, Glyma.04G229700,
Glyma.18G049000, Glyma.12G188100, Glyma.01G072500, Glyma.16G165500, Glyma.03G081200, Glyma.13G247100, Glyma.13G046700, Glyma.05G095000, Glyma.08G364100, Glyma.13G354700, Glyma.11G242400, Glyma.06G032700, Glyma.13G169000, Glyma.04G009200, Glyma.20G023200, Glyma.07G136900, Glyma.18G133300, Glyma.08G331500, Glyma.13G012200, Glyma.11G234300, Glyma.05G025800, Glyma.10G201600, Glyma.08G036200, Glyma.04G159900, Glyma.14G147100,
Glyma.19G192100, Glyma.17G167900, Glyma.14G116200, Glyma.10G008400, Glyma.10G006700, Glyma.03G133100, Glyma.01G117500, Glyma.18G123700, Glyma.02G111100, Glyma.14G190400, Glyma.19G023400, Glyma.05G030700, Glyma.11G205900, Glyma.13G009300, Glyma.10G239300, Glyma.06G008600, Glyma.15G021900, Glyma.04G026900, Glyma.13G250700, Glyma.13G306300, Glyma.13G099800, Glyma.06G305300, Glyma.08G162500, Glyma.09G162000, Glyma.08G003500,
Glyma.02G127000, Glyma.15G078900, Glyma.20G192200, Glyma.09G142000, Glyma.17G015900, Glyma.01G058900, Glyma.19G070000, Glyma.15G217200, Glyma.15G003000, Glyma.20G084800, Glyma.13G029000, Glyma.13G017300, Glyma.17G181800, Glyma.04G101600, Glyma.12G221200, Glyma.U013500, Glyma.11G139500, Glyma.04G154200, Glyma.03G164300, Glyma.08G281800, Glyma.17G145400, Glyma.18G147200, Glyma.13G097700, Glyma.19G165600, Glyma.07G248800,
Glyma.04G239400, Glyma.07G194000, Glyma.17G176600, Glyma.20G171300, Glyma.03G005900, Glyma.09G127100, Glyma.03G067300, Glyma.11G122200, Glyma.07G023000, Glyma.02G157800, Glyma.16G044700, Glyma.04G230400, Glyma.12G154800, Glyma.03G191400, Glyma.15G149500, Glyma.15G199400, Glyma.02G306000, Glyma.17G100800, Glyma.18G215600, Glyma.09G181400, Glyma.10G274100, Glyma.13G022100, Glyma.09G203000, Glyma.01G074800, Glyma.12G211600,
Glyma.16G098000, Glyma.04G041600, Glyma.13G319100, Glyma.13G064400, Glyma.14G119100, Glyma.18G277400, Glyma.09G047100, Glyma.17G149700, Glyma.08G108200, Glyma.07G037300, Glyma.18G023500, Glyma.11G105800, Glyma.12G099200, Glyma.07G268500, Glyma.07G038500, Glyma.09G115400, Glyma.20G062100, Glyma.18G093700, Glyma.13G106400, Glyma.20G185200, Glyma.U024300, Glyma.20G040500, Glyma.20G056700, Glyma.17G241900, Glyma.07G124200,
Glyma.04G206200, Glyma.13G016100, Glyma.13G111500, Glyma.08G232500, Glyma.15G093700, Glyma.01G105000, Glyma.17G215100, Glyma.20G235900, Glyma.13G051800, Glyma.20G227400, Glyma.10G042300, Glyma.09G205300, Glyma.09G154300, Glyma.20G060400, Glyma.16G111600, Glyma.05G138100, Glyma.19G226500, Glyma.09G032700, Glyma.09G146700, Glyma.07G045500, Glyma.09G074300, Glyma.13G073800, Glyma.06G174700, Glyma.06G065300, Glyma.10G178900,
Glyma.02G096100, Glyma.01G110600, Glyma.03G220100, Glyma.19G116700, Glyma.04G011800, Glyma.03G139700, Glyma.04G121600, Glyma.20G243100, Glyma.03G083000, Glyma.17G141800, Glyma.11G165300, Glyma.10G242400, Glyma.14G120700, Glyma.15G023800, Glyma.13G129700, Glyma.11G221700, Glyma.15G188000, Glyma.08G317400, Glyma.13G324300, Glyma.08G279100, Glyma.08G317200, Glyma.16G006700, Glyma.10G019500, Glyma.10G010800, Glyma.15G210500,
Glyma.06G036900, Glyma.12G135000, Glyma.19G094900, Glyma.14G034900, Glyma.02G219800, Glyma.05G134700, Glyma.19G247600, Glyma.09G273500, Glyma.09G002000, Glyma.08G082500, Glyma.09G241600, Glyma.10G278700, Glyma.11G096900, Glyma.10G234100, Glyma.20G246100, Glyma.13G016300, Glyma.08G285100, Glyma.17G004500, Glyma.13G327600, Glyma.05G211900, Glyma.19G127000, Glyma.19G077000, Glyma.06G210700, Glyma.03G118100, Glyma.10G069100,
Glyma.15G208000, Glyma.12G154000, Glyma.09G023200, Glyma.01G019300, Glyma.20G249700, Glyma.11G197700, Glyma.12G126900, Glyma.04G133300, Glyma.08G307500, Glyma.12G153900, Glyma.20G051100, Glyma.16G093100, Glyma.13G028900, Glyma.01G200500, Glyma.04G039400, Glyma.11G089600, Glyma.16G123100, Glyma.07G078600, Glyma.11G071600, Glyma.13G024300, Glyma.19G088000, Glyma.13G070300, Glyma.02G196800, Glyma.20G001400, Glyma.18G075500,
Glyma.14G043300, Glyma.13G262300, Glyma.01G168900, Glyma.13G036900, Glyma.12G000400, Glyma.02G214000, Glyma.20G102400, Glyma.17G005300, Glyma.13G020300, Glyma.07G269100, Glyma.20G096100, Glyma.09G173600, Glyma.20G026700, Glyma.17G179100, Glyma.10G122400, Glyma.01G084900, Glyma.16G219500, Glyma.08G290800, Glyma.01G125000, Glyma.04G151000, Glyma.14G106300, Glyma.11G176000, Glyma.12G171600, Glyma.13G011300, Glyma.11G029900,
Glyma.17G124900, Glyma.02G001800, Glyma.16G018100, Glyma.12G047000, Glyma.17G180400, Glyma.15G240100, Glyma.20G195900, Glyma.10G275000, Glyma.16G161400, Glyma.02G219600, Glyma.10G244400, Glyma.11G233300, Glyma.06G166900, Glyma.12G051700, Glyma.11G042600, Glyma.02G061600, Glyma.12G146300, Glyma.03G157300, Glyma.01G017700, Glyma.15G009000, Glyma.01G019100, Glyma.01G047800, Glyma.20G115900, Glyma.08G048300, Glyma.13G029500,
Glyma.18G158000, Glyma.14G098300, Glyma.04G194400, Glyma.20G160200, Glyma.15G146900, Glyma.01G206400, Glyma.02G279900, Glyma.07G223500, Glyma.20G148300, Glyma.18G138700, Glyma.12G059400, Glyma.01G111100, Glyma.18G198300, Glyma.14G141200, Glyma.04G095500, Glyma.15G125300, Glyma.12G230500, Glyma.13G014600, Glyma.04G055600, Glyma.13G033700, Glyma.03G061400, Glyma.U008800, Glyma.06G124400, Glyma.18G144900, Glyma.16G083900,
Glyma.03G157500, Glyma.18G065900, Glyma.13G242200, Glyma.09G010100, Glyma.10G129700, Glyma.05G024500, Glyma.18G026300, Glyma.05G151400, Glyma.06G180900, Glyma.17G075100, Glyma.01G133000, Glyma.05G093100, Glyma.17G190300, Glyma.13G330500, Glyma.05G086100, Glyma.18G140500, Glyma.04G072500, Glyma.05G175500, Glyma.02G202200, Glyma.08G360300, Glyma.13G075000, Glyma.13G021900, Glyma.06G278300, Glyma.08G233600, Glyma.05G127500,
Glyma.18G181700, Glyma.10G214700, Glyma.20G148400, Glyma.20G087200, Glyma.13G011800, Glyma.15G133800, Glyma.17G254000, Glyma.06G111700, Glyma.07G222400, Glyma.10G248300, Glyma.13G205800, Glyma.02G204400, Glyma.08G157900, Glyma.05G073800, Glyma.19G170000, Glyma.15G093400, Glyma.03G261800, Glyma.15G211700, Glyma.02G107400, Glyma.11G225400, Glyma.01G162900, Glyma.06G288100, Glyma.09G257200, Glyma.03G201900
